UDP-alpha-D-glucuronate biosynthesis in Gluconobacter aidae

Class: Nucleotide-sugar biosynthesis. Proteins placed by automatic annotation (unreviewed entries).

Sub-pathway: UDP-alpha-D-glucuronate from UDP-alpha-D-glucose
Step 1 of 1: UDP-glucose 6-dehydrogenase (EC 1.1.1.22). Genes: GFJ39_11460 (A0A7X1SRH6)
  UDP-alpha-D-glucose + 2 NAD(+) + H2O = UDP-alpha-D-glucuronate + 2 NADH + 3 H(+) [RHEA:23596]
